Organism: Brassica rapa
Source: MapMan bin assignment (PLAZA 5.0)

Component (2):
BraA04t16641Z BraA08t32975Z

Component (3):
BraA01t00691Z, BraA01t00698Z, BraA02t05888Z

MapMan bin: Protein biosynthesis > translation initiation > mRNA loading > eIF-iso4F unwinding complex
Identifier: 17.4.2.4
Parent bin: Protein biosynthesis > translation initiation > mRNA loading
Child terms with annotated genes: Protein biosynthesis > translation initiation > mRNA loading > eIF-iso4F unwinding complex > component eIF-iso4E (2); Protein biosynthesis > translation initiation > mRNA loading > eIF-iso4F unwinding complex > component eIF-iso4G (3)
